Organism: Fragaria vesca
Source: MapMan bin assignment (PLAZA 5.0)

Component (1):
FvH4_5g27182

Component (1):
FvH4_5g23980

MapMan bin: External stimuli response > symbiont > symbiosis signalling pathway > CCaMK-IPD3 kinase complex
Identifier: 26.10.1.5
Parent bin: External stimuli response > symbiont > symbiosis signalling pathway
Child terms with annotated genes: External stimuli response > symbiont > symbiosis signalling pathway > CCaMK-IPD3 kinase complex > component CCaMK (1); External stimuli response > symbiont > symbiosis signalling pathway > CCaMK-IPD3 kinase complex > component IPD3/CYCLOPS (1)
